# Phosphonate and phosphinate metabolism - Alcaligenes ammonioxydans
KEGG pathway aamm00440
Organism: Alcaligenes ammonioxydans (Prokaryotes > Bacteria > Betaproteobacteria > Alcaligenes)
Genes are placed on KEGG's reference pathway by orthology. The organism may not use every step.
Class: Metabolism > Metabolism of other amino acids

Natural products containing carbon-phosphorous bonds, so-called C-P compounds, are derivatives of phosphonate and phosphinate with substitution of alkyl group for hydrogen of phosphorus-hydrogen bonds. C-P compounds have been found in many organisms, but only protists and bacteria, mostly Actinobacteria, have biosynthetic capacity. A common reaction in the biosynthetic pathway is C-P bond forming reaction from phosphoenolpyruvate (PEP) to phosphonopyruvate (PnPy) catalyzed by PEP phosphomutase. 2-Aminoethylphosphonate (AEP) is the most abundant C-P compound in the natural world. AEP derivatives include phosphonoprotein, phosphonoglycan, and phosphonolipid. Other known C-P compounds are bioactive substances used in medicine (antibiotics) and agriculture (herbicide) such as fosfomycin, FR-33289, rhizocticin, and bialaphos.

Reactions:
* Phosphoenolpyruvate <=> 3-Phosphonopyruvate (R00661, EC 5.4.2.9). Catalysed by phosphoenolpyruvate phosphomutase: FE795_00160.
* Phosphonoacetaldehyde => Acetaldehyde. Phosphonoacetaldehyde + H2O <=> Acetaldehyde + Orthophosphate (R00747, EC 3.11.1.1). Catalysed by phosphonoacetaldehyde hydrolase: FE795_10605.
